A KEGG organism pathway
Organism: Mesoflavibacter sp. HG96 (Prokaryotes > Bacteria > Bacteroidota > Mesoflavibacter)
The steps and any description are KEGG's general ones. This genome's genes are matched to them by orthology.
Only part of this genome's gene assignments is listed here.

[Genes]
  C7H62_1400: RNA polymerase sigma-54 factor [K03092]

The pathway described above: Flagellar assembly - Mesoflavibacter sp. HG96
KEGG pathway mesq02040
Class: Cellular Processes > Cell motility
